# Coenzyme metabolism > tetrapyrrol biosynthesis > protoporphyrin IX formation > coproporphyrinogen III oxidase activities > oxygen-independent coproporphyrinogen III oxidase (HemN)

Organism: Oryza brachyantha
Source: MapMan bin assignment (PLAZA 5.0)

Genes assigned to this bin (1):
- OB12G17090

Identifier: 7.12.4.2.2
Parent bin: Coenzyme metabolism > tetrapyrrol biosynthesis > protoporphyrin IX formation > coproporphyrinogen III oxidase activities
